DTTP biosynthesis in Streptococcus oralis subsp. oralis

Class: Pyrimidine metabolism. Proteins placed by automatic annotation (unreviewed entries).

Member: thymidylate synthase (EC 2.1.1.45). Genes: thyA (B7712_02325, A0A1X1I228)
  dUMP + (6R)-5,10-methylene-5,6,7,8-tetrahydrofolate = 7,8-dihydrofolate + dTMP [RHEA:12104]
